Phytoene biosynthesis in Streptomyces rubrolavendulae

Class: Carotenoid biosynthesis. Proteins placed by automatic annotation (unreviewed entries).

Other members. Genes: crtB_2 (A4G23_05039, A0A1D8G9K9), crtB_3 (A4G23_05083, A0A1D8G9Q1)
